Aromatic Compounds Degradation, B Ketoadipate pathway in Mycobacterium triplex DSM 44626
Subsystem of EMBL GEMs Mycobacterium triplex DSM 44626, a genome-scale metabolic model of Mycobacterium triplex DSM 44626. It holds 13 reactions and 17 genes.
The model file names no subsystems; reactions are grouped by the subsystem or pathway that their identifiers have in BiGG, VMH, KEGG or MetaCyc, so a group may be only a fragment of its pathway.

1. 4 hydroxybenzoate NADPHoxygen oxidoreductase  3 hydroxylating, EC 1.14.13.33
   4-Hydroxybenzoate + H+ + NADPH + O2 → H2O + NADP+ + 3,4-Dihydroxybenzoate  (cytosol)
   Genes: WP_036470326.1

2. Protocatechuate 3 4 dioxygenase, EC 1.13.11.3
   O2 + 3,4-Dihydroxybenzoate → 2 H+ + Cis,cis-Butadiene-1,2,4-tricarboxylate  (cytosol)
   Genes: WP_036468399.1 and WP_036472330.1

3. MUCCY kt, EC 5.5.1.2
   H+ + Cis,cis-Butadiene-1,2,4-tricarboxylate → 4-Carboxymuconolactone  (cytosol)
   Genes: WP_036468400.1

4. 4CMLCL kt, EC 4.1.1.44
   H+ + 4-Carboxymuconolactone → CO2 + 5-Oxo-4,5-dihydrofuran-2-acetate  (cytosol)
   Genes: WP_036471492.1

5. 3-oxoadipate enol-lactone hydrolase, EC 3.1.1.24
   H2O + 5-Oxo-4,5-dihydrofuran-2-acetate → H+ + 3-Oxoadipate  (cytosol)
   Genes: WP_036471089.1 or WP_051641110.1

6. 3-oxoadipate CoA-transferase, EC 2.8.3.6
   Succinyl-CoA + 3-Oxoadipate → 3-Oxoadipyl-CoA + Succinate  (cytosol)

7. Benzoate 1,2-dioxygenase, EC 1.14.12.10
   H+ + NADH + O2 + Benzoate → NAD+ + Cis-1,2-Dihydroxycyclohexa-3,5-diene-1-carboxylate  (cytosol)
   Genes: WP_036469342.1 and WP_036471078.1 and WP_036471079.1

8. 1,2-dihydrodihydroxybenzoate dehydrogenase, EC 1.3.1.25
   NAD+ + Cis-1,2-Dihydroxycyclohexa-3,5-diene-1-carboxylate → CO2 + NADH + Catechol  (cytosol)
   Genes: WP_036467505.1 or WP_036467774.1

9. Coniferyl alcohol dehydrogenase
   NAD+ + Coniferol → H+ + NADH + Coniferyl aldehyde  (cytosol)

10. Coniferyl aldehyde dehydrogenase, EC 1.2.1.68
   H2O + NAD+ + Coniferyl aldehyde → 2 H+ + NADH + Ferulate  (cytosol)
   Genes: WP_084163481.1

11. Feruloyl coenzyme A synthetase  AMP forming, EC 6.2.1.34
   ATP + CoA + Ferulate → AMP + Diphosphate + Feruloyl-CoA  (cytosol)
   Genes: WP_084163679.1

12. Enoyl coa hydratasealdolase, EC 4.1.2.41
   H2O + Feruloyl-CoA → Acetyl-CoA + Vanillin  (cytosol)
   Genes: WP_036466492.1

13. Vanillateoxygen oxidoreductase  demethylating, EC 1.14.13.82
   H+ + NADH + O2 + Vanillate → Formaldehyde + H2O + NAD+ + 3,4-Dihydroxybenzoate  (cytosol)
   Genes: WP_036468172.1 and WP_036468395.1

Genes: WP_036471492.1, WP_036470326.1, WP_036469342.1, WP_036471078.1, WP_036471079.1, WP_036467505.1, WP_036467774.1, WP_084163481.1, WP_036466492.1, WP_084163679.1, WP_036468400.1, WP_036471089.1, WP_051641110.1, WP_036468399.1, WP_036472330.1, WP_036468172.1, WP_036468395.1